Organism: Sus scrofa

Inferred computationally, by protein orthology, from the curated human pathway; names of forms and residue numbers follow that pathway's proteins.

Steps in order:

Step 1. P2RY2 binds ATP
Inputs: ATP [extracellular region] + P2RY2 [plasma membrane]
Outputs: P2RY2:ATP [plasma membrane]
Where:
  P2RY2:ATP = complex of ATP, P2RY2
Evidence (PubMed): 7876172, 26168216, 27797339, 9468531, 8700127
Leads to: step 2

Step 2. Phosphorylation of PDPK1 on serine-241
Inputs: ATP + PDPK1
Outputs: ADP + p-S241-PDPK1
Takes place in: cytosol
Positive regulators: P2RY2:ATP [plasma membrane] | Ca2+ | G-protein alpha (q/11) [plasma membrane]
Where:
  p-S241-PDPK1: with O-phospho-L-serine at 241
  G-protein alpha (q/11) = any of GNA11, GNAQ
Evidence (PubMed): 34499618, 16780920
Leads to: step 3

Step 3. PDPK1 (PDK1) phosphorylates PKN2 on threonine-816
Inputs: PKN2 + ATP
Outputs: ADP + p-T816-PKN2
Takes place in: cytosol
Catalysed by: p-S241-PDPK1, protein serine/threonine kinase activity (EC 2.7.11.-)
Where:
  p-T816-PKN2: with O-phospho-L-threonine at 816
Evidence (PubMed): 34499618, 19723632, 10764742
Leads to: step 4

Step 4. p-T816-PKN2 phosphorylates NOS3 (eNOS) on serine-1179
Inputs: p-S1177-eNOS dimer [plasma membrane] + 2 ATP [cytosol]
Outputs: 2 ADP [cytosol] + p-S1177,S1179-eNOS dimer [plasma membrane]
Catalysed by: p-T816-PKN2 [cytosol], protein serine kinase activity (EC 2.7.11.1)
Where:
  p-S1177-eNOS dimer = complex of 2 ferroheme, Zn2+, 2 FAD(3-), 2 BH4, 2 FMN, 2 phospho-2xPalmC-MyrG-p-S1177-NOS3 homologue Q7YSG7
  ferroheme = ferroheme b(2-)
  BH4 = sapropterin
  phospho-2xPalmC-MyrG-p-S1177-NOS3 homologue Q7YSG7: with O-phospho-L-serine at 1177, S-palmitoyl-L-cysteine at 15, S-palmitoyl-L-cysteine at 26, N-myristoylglycine at 2
  p-S1177,S1179-eNOS dimer = complex of 2 ferroheme, Zn2+, 2 phospho-2xPalmC-MyrG-p-S1177,S1179-NOS3 homologue Q7YSG7, 2 FAD(3-), 2 BH4, 2 FMN
  phospho-2xPalmC-MyrG-p-S1177,S1179-NOS3 homologue Q7YSG7: with O-phospho-L-serine at 1177, S-palmitoyl-L-cysteine at 15, S-palmitoyl-L-cysteine at 26, N-myristoylglycine at 2, O-phospho-L-serine at 1179
Evidence (PubMed): 34499618

Step 5. cAMP binds PKA tetramer
Inputs: 4 cAMP + PKA tetramer
Outputs: PKA tetramer:4xcAMP
Takes place in: cytosol
Where:
  cAMP = 3',5'-cyclic AMP(1-)
  PKA tetramer = complex of 2 PKA regulatory subunit, 2 PRKACA
  PKA regulatory subunit = any of PRKAR1A, PRKAR1B, PRKAR2A, PRKAR2B
  PKA tetramer:4xcAMP = complex of 4 cAMP, PKA tetramer
Evidence (PubMed): 16407073
Follows, from another pathway: Adenylate cyclase produces cAMP
Leads to: step 6

Step 6. cAMP induces dissociation of inactive PKA tetramers
Inputs: PKA tetramer:4xcAMP
Outputs: 2 PRKACA + cAMP:PKA regulatory subunit
Takes place in: cytosol
Catalysed by: PKA tetramer:4xcAMP, cAMP binding (active unit: PKA regulatory subunit)
Where:
  cAMP:PKA regulatory subunit = complex of 2 PKA regulatory subunit, 4 cAMP
Evidence (PubMed): 16407073
Leads to: step 7
Leads on, in another pathway, to: Phosphorylation of Aquaporin-2 by Protein Kinase A (PKA)

Step 7. PKA phosphorylates NOS3 (eNOS) on serine-633
Inputs: palmitoylated, myristoylated eNOS dimer [plasma membrane] + 2 ATP [cytosol]
Outputs: 2 ADP [cytosol] + p-S633-eNOS dimer [plasma membrane]
Catalysed by: PRKACA [cytosol], cAMP-dependent protein kinase activity (active unit: PRKACA) (EC 2.7.11.11)
Where:
  palmitoylated, myristoylated eNOS dimer = complex of 2 2xPalmC-MyrG-NOS3 homologue Q7YSG7, 2 ferroheme, Zn2+, 2 FAD(3-), 2 FMN
  2xPalmC-MyrG-NOS3 homologue Q7YSG7: with S-palmitoyl-L-cysteine at 15, S-palmitoyl-L-cysteine at 26, N-myristoylglycine at 2
  p-S633-eNOS dimer = complex of 2 phospho-2xPalmC-MyrG-p-S633-NOS3 homologue Q7YSG7, 2 ferroheme, Zn2+, 2 FAD(3-), 2 BH4, 2 FMN
  phospho-2xPalmC-MyrG-p-S633-NOS3 homologue Q7YSG7: with S-palmitoyl-L-cysteine at 15, S-palmitoyl-L-cysteine at 26, N-myristoylglycine at 2, O-phospho-L-serine at 633
Evidence (PubMed): 12384459, 31205027

Step 8. Secretion of ADM (Adrenomedullin)
Inputs: ADM(95-146) [secretory granule lumen]
Outputs: ADM(95-146) [extracellular region]
Positive regulators: Ca2+ [cytosol]
Evidence (PubMed): 11708807, 31205027, 9180632
Leads to: step 9

Step 9. ADM (Adrenomedullin) binds CALCRL:RAMP2
Inputs: CALCRL:RAMP2 [plasma membrane] + ADM(95-146) [extracellular region]
Outputs: ADM:CALCRL:RAMP2 [plasma membrane]
Where:
  CALCRL:RAMP2 = complex of CALCRL, RAMP2
  ADM:CALCRL:RAMP2 = complex of CALCRL:RAMP2, ADM(95-146)
Evidence (PubMed): 31205027, 9620797, 10347248

Step 10. Ca2+ activates Calpain2 (m-Calpain)
Inputs: Calpain2 [cytosol] + 7 Ca2+ [cytosol]
Outputs: Calpain2:Ca2+ [plasma membrane]
Where:
  Calpain2 = complex of calpain small subunits 1 and 2, CAPN2
  calpain small subunits 1 and 2 = any of Homologues of CAPNS1, Homologues of CAPNS2
  Homologues of CAPNS1 = any of CAPNS1(1-268)
  Homologues of CAPNS2 = any of CAPNS1(1-248), CAPNS2 (CAPNS1)
  Calpain2:Ca2+ = complex of 7 Ca2+, CAPN2, CAPNS1,CAPNS2
  CAPNS1,CAPNS2 = any of Homologues of CAPNS1, Homologues of CAPNS2
Evidence (PubMed): 11517928, 10601010, 9228946, 10639123, 19020623, 19752040, 11853546, 28366876, 11470267, 17596297
Leads to: step 11

Step 11. Calpain2 (m-Calpain, CAPN2:CAPNS:Ca2+) cleaves VCL (Vinculin)
Inputs: VCL(1-1134)
Outputs: VCL
Takes place in: cytosol
Catalysed by: Calpain2:Ca2+ [plasma membrane], calcium-dependent cysteine-type endopeptidase activity (active unit: CAPN2) (EC 3.4.22.53, 3.4.22.52, 3.4.22.54)
Evidence (PubMed): 19752040, 17596297

Participating genes (17): ADM, CALCRL, CAPN2, CAPNS1, GNA11, GNAQ, P2RY2, PDPK1, PKN2, PRKACA, PRKAR1A, PRKAR1B, PRKAR2A, PRKAR2B, Q7YSG7, RAMP2, VCL

Name of the pathway: High laminar flow shear stress activates signaling by PIEZO1 and PECAM1:CDH5:KDR in endothelial cells
Reactome R-SSC-9856530; GO: vascular endothelial cell response to laminar fluid shear stress (GO:0097700)

Part of: Response of endothelial cells to shear stress

Evidence (PubMed): 33543538, 7278195, 24958852, 35682562, 37225873, 21895549, 7278196, 18508506, 17596297, 33422128, 27797339, 37595342, 25119035